L-lysine biosynthesis via DAP pathway in Cryobacterium algoritolerans

Class: Amino-acid biosynthesis. Proteins placed by automatic annotation (unreviewed entries).

Sub-pathway: (S)-tetrahydrodipicolinate from L-aspartate
Step 1 of 4: aspartate kinase (EC 2.7.2.4). Genes: E3O19_07260 (A0A4R8WU95)
  L-aspartate + ATP = 4-phospho-L-aspartate + ADP [RHEA:23776]
Step 2 of 4: aspartate-semialdehyde dehydrogenase (EC 1.2.1.11). Genes: asd (E3O19_07255, A0A4R8WU53)
  L-aspartate 4-semialdehyde + phosphate + NADP(+) = 4-phospho-L-aspartate + NADPH + H(+) [RHEA:24284]
Step 3 of 4: 4-hydroxy-tetrahydrodipicolinate synthase (EC 4.3.3.7). Genes: dapA (E3O19_12440, A0A4R8WNI3), dapA (E3O19_04900, A0A4R8WVB3)
  L-aspartate 4-semialdehyde + pyruvate = (2S,4S)-4-hydroxy-2,3,4,5-tetrahydrodipicolinate + H2O + H(+) [RHEA:34171]

Sub-pathway: LL-2,6-diaminopimelate from (S)-tetrahydrodipicolinate (succinylase route)
Step 1 of 3: 2,3,4,5-tetrahydropyridine-2,6-dicarboxylate N-succinyltransferase (EC 2.3.1.117). Genes: dapD (E3O19_10105, A0A4R8WRW3)
  (S)-2,3,4,5-tetrahydrodipicolinate + succinyl-CoA + H2O = (S)-2-succinylamino-6-oxoheptanedioate + CoA [RHEA:17325]

Sub-pathway: DL-2,6-diaminopimelate from LL-2,6-diaminopimelate
Step 1 of 1: diaminopimelate epimerase (EC 5.1.1.7). Genes: dapF (E3O19_07980, A0A4R8WW20)
  (2S,6S)-2,6-diaminopimelate = meso-2,6-diaminopimelate [RHEA:15393]

Sub-pathway: L-lysine from DL-2,6-diaminopimelate
Step 1 of 1: diaminopimelate decarboxylase (EC 4.1.1.20). Genes: lysA (E3O19_10920, A0A4R8WRC8)
  meso-2,6-diaminopimelate + H(+) = L-lysine + CO2 [RHEA:15101]
